Protein lipoylation via endogenous pathway in Pseudohalioglobus lutimaris

Class: Protein modification. Proteins placed by automatic annotation (unreviewed entries).

Sub-pathway: protein N(6)-(lipoyl)lysine from octanoyl-[acyl-carrier-protein]
Step 1 of 2: lipoyl(octanoyl) transferase (EC 2.3.1.181). Genes: lipB (C0039_16535, A0A2N5WZ43)
  octanoyl-[ACP] + L-lysyl-[protein] = N(6)-octanoyl-L-lysyl-[protein] + holo-[ACP] + H(+) [RHEA:17665]
Step 2 of 2: lipoyl synthase (EC 2.8.1.8). Genes: lipA (C0039_18375, A0A2N5WY98)
  [[Fe-S] cluster scaffold protein carrying a second [4Fe-4S](2+) cluster] + N(6)-octanoyl-L-lysyl-[protein] + 2 oxidized [2Fe-2S]-[ferredoxin] + 2 S-adenosyl-L-methionine + 4 H(+) = [[Fe-S] cluster scaffold protein] + N(6)-[(R)-dihydrolipoyl]-L-lysyl-[protein] + 4 Fe(3+) + 2 hydrogen sulfide + 2 5'-deoxyadenosine + 2 L-methionine + 2 reduced [2Fe-2S]-[ferredoxin] [RHEA:16585]
